Glycolysis in Fusarium albosuccineum

Class: Carbohydrate degradation. Proteins placed by automatic annotation (unreviewed entries).

Sub-pathway: D-glyceraldehyde 3-phosphate and glycerone phosphate from D-glucose
Step 1 of 4: hexokinase (EC 2.7.1.1). Genes: FALBO_3682 (A0A8H4LHA3)
  a D-hexose + ATP = a D-hexose 6-phosphate + ADP + H(+) [RHEA:22740]
  D-fructose + ATP = D-fructose 6-phosphate + ADP + H(+) [RHEA:16125]
Step 2 of 4: glucose-6-phosphate isomerase (EC 5.3.1.9). Genes: pgi (FALBO_13386, A0A8H4PGF6)
  alpha-D-glucose 6-phosphate = beta-D-fructose 6-phosphate [RHEA:11816]
Step 3 of 4: 6-phosphofructokinase (EC 2.7.1.11). Genes: FALBO_12840 (A0A8H4P8S0)
  beta-D-fructose 6-phosphate + ATP = beta-D-fructose 1,6-bisphosphate + ADP + H(+) [RHEA:16109]
Step 4 of 4: fructose-bisphosphate aldolase (EC 4.1.2.13). Genes: FALBO_16570 (A0A8H4KHR8), FALBO_12217 (A0A8H4L0U5), FALBO_12142 (A0A8H4L3M9), FALBO_7346 (A0A8H4LCM4), FALBO_5695 (A0A8H4LG90), FALBO_4361 (A0A8H4LGR9)
  beta-D-fructose 1,6-bisphosphate = D-glyceraldehyde 3-phosphate + dihydroxyacetone phosphate [RHEA:14729]

Sub-pathway: D-glyceraldehyde 3-phosphate from glycerone phosphate
Step 1 of 1: triose-phosphate isomerase (EC 5.3.1.1). Genes: FALBO_2031 (A0A8H4LMY1), FALBO_14032 (A0A8H4P4U1)
  D-glyceraldehyde 3-phosphate = dihydroxyacetone phosphate [RHEA:18585]

Sub-pathway: pyruvate from D-glyceraldehyde 3-phosphate
Step 1 of 5: glyceraldehyde-3-phosphate dehydrogenase (phosphorylating) (EC 1.2.1.12); glyceraldehyde-3-phosphate dehydrogenase (NAD(P)(+)) (phosphorylating) (EC 1.2.1.59). Genes: FALBO_17016 (A0A8H4NQ50)
  D-glyceraldehyde 3-phosphate + phosphate + NAD(+) = (2R)-3-phospho-glyceroyl phosphate + NADH + H(+) [RHEA:10300]
Step 3 of 5: phosphoglycerate mutase (2,3-diphosphoglycerate-dependent) (EC 5.4.2.11); phosphoglycerate mutase (2,3-diphosphoglycerate-independent) (EC 5.4.2.12). Genes: FALBO_13397 (A0A8H4L278)
  (2R)-2-phosphoglycerate = (2R)-3-phosphoglycerate [RHEA:15901]
Step 4 of 5: phosphopyruvate hydratase (EC 4.2.1.11). Genes: FALBO_13807 (A0A8H4L1C4)
  (2R)-2-phosphoglycerate = phosphoenolpyruvate + H2O [RHEA:10164]
Step 5 of 5: pyruvate kinase (EC 2.7.1.40). Genes: FALBO_3261 (A0A8H4LJB1)
  pyruvate + ATP = phosphoenolpyruvate + ADP + H(+) [RHEA:18157]

Not placed at a step:
Other members. Genes: FALBO_17105 (A0A8H4KA01), FALBO_1541 (A0A8H4LPG7), FALBO_7830 (A0A8H4P7I5), FALBO_7423 (A0A8H4PCG8)
